Lipid IV(A) biosynthesis in Candidatus Pantoea edessiphila

Class: Glycolipid biosynthesis. Proteins placed by automatic annotation (unreviewed entries).

Sub-pathway: lipid IV(A) from (3R)-3-hydroxytetradecanoyl-[acyl-carrier-protein] and UDP-N-acetyl-alpha-D-glucosamine
Step 1 of 6: acyl-[acyl-carrier-protein]--UDP-N-acetylglucosamine O-acyltransferase (EC 2.3.1.129). Genes: lpxA (CRV10_02195, A0A2P5SWE4)
  a (3R)-hydroxyacyl-[ACP] + UDP-N-acetyl-alpha-D-glucosamine = a UDP-3-O-[(3R)-3-hydroxyacyl]-N-acetyl-alpha-D-glucosamine + holo-[ACP] [RHEA:67812]
